Organism: Heterocephalus glaber
Source: Rat Genome Database Pathway Ontology annotations
Evidence codes: ISO sequence orthology

Genes annotated directly: ISO from SMPDB (20):
- Acaca (acetyl-CoA carboxylase alpha)
- Acat1 (acetyl-CoA acetyltransferase 1)
- Acot12 (acyl-CoA thioesterase 12)
- Acss2 (acyl-CoA synthetase short chain family member 2)
- Acyp1 (acylphosphatase 1)
- Aldh2 (aldehyde dehydrogenase 2 family member)
- Dlat (dihydrolipoamide S-acetyltransferase)
- Dld (dihydrolipoamide dehydrogenase)
- Glo1 (glyoxalase I)
- Grhpr (glyoxylate and hydroxypyruvate reductase)
- Hagh (hydroxyacylglutathione hydrolase)
- Ldhd (lactate dehydrogenase D)
- Mdh1 (malate dehydrogenase 1)
- Me1 (malic enzyme 1)
- Me2 (malic enzyme 2)
- Pc (pyruvate carboxylase)
- Pck1 (phosphoenolpyruvate carboxykinase 1)
- Pdha1
- Pdhb
- Pklr (pyruvate kinase L/R)

Pathway: pyruvate dehydrogenase E1 deficiency pathway
Identifier: PW:0001753
Parent terms: is a pyruvate decarboxylase deficiency pathway
